L-methionine biosynthesis via de novo pathway in [Clostridium] symbiosum WAL-14163

Class: Amino-acid biosynthesis. Proteins placed by automatic annotation (unreviewed entries).

Sub-pathway: L-homoserine from L-aspartate
Step 1 of 3: aspartate kinase (EC 2.7.2.4). Genes: HMPREF9474_00543 (E7GI22), HMPREF9474_03449 (E7GRA4)
  L-aspartate + ATP = 4-phospho-L-aspartate + ADP [RHEA:23776]
Step 3 of 3: homoserine dehydrogenase (EC 1.1.1.3). Genes: HMPREF9474_03448 (E7GRA3)
  L-homoserine + NADP(+) = L-aspartate 4-semialdehyde + NADPH + H(+) [RHEA:15761]

Sub-pathway: L-methionine from L-homocysteine (MetH route)
Step 1 of 1: methionine synthase (EC 2.1.1.13). Genes: HMPREF9474_01100 (E7GJP5)
  (6S)-5-methyl-5,6,7,8-tetrahydrofolate + L-homocysteine = (6S)-5,6,7,8-tetrahydrofolate + L-methionine [RHEA:11172]

Sub-pathway: O-acetyl-L-homoserine from L-homoserine
Step 1 of 1: homoserine O-acetyltransferase (EC 2.3.1.31). Genes: metAA (HMPREF9474_02795, E7GPF0)
  L-homoserine + acetyl-CoA = O-acetyl-L-homoserine + CoA [RHEA:13701]
